One subsystem of 2126346.6 (emmamglass/ProbioticsAndWomensHealth), a genome-scale metabolic model of Peterkaempfera bronchialis: 16 reactions and 20 genes.
The model file names no subsystems; reactions are grouped by the subsystem or pathway that their identifiers have in BiGG, VMH, KEGG or MetaCyc, so a group may be only a fragment of its pathway.
The model names genes by KEGG entries, such as stri:C7M71_013230. These are probably homologs, not this organism's own genes.

1. 2-C-methyl-D-erythritol 2,4-cyclodiphosphate synthase, EC 4.6.1.12
   2-C-methyl-D-erythritol2-4-cyclodiphosphate + CMP → 2-phospho-4--cytidine5-diphospho-2-C-methyl-D-erythritol  (cytosol)
   Genes: stri:C7M71_013230

2. Cdp-Me Kinase, EC 2.7.1.148
   4--cytidine5-diphospho-2-C-methyl-D-erythritol + ATP ⇌ ADP + H+ + 2-phospho-4--cytidine5-diphospho-2-C-methyl-D-erythritol  (cytosol)
   Genes: rgl:CS053_13765 or stri:C7M71_018685

3. 1-Deoxy-D-xylulose-5-phosphate isomeroreductase, EC 1.1.1.267
   2-C-methyl-D-erythritol4-phosphate + NADP ⇌ NADPH + H+ + 1-deoxy-D-xylulose5-phosphate  (cytosol)
   Genes: stri:C7M71_021875 or psim:KR76_10670

4. (E)-4-hydroxy-3-methylbut-2-en-1-yl-diphosphate:oxidized ferredoxin, EC 1.17.7.1
   2 H+ + 2-C-methyl-D-erythritol2-4-cyclodiphosphate + 2 Reducedferredoxin ⇌ H2O + 1-Hydroxy-2-methyl-2-butenyl 4-diphosphate + 2 Oxidizedferredoxin  (cytosol)
   Genes: stri:C7M71_021885 or stri:C7M71_004125

5. (E)-4-hydroxy-3-methylbut-2-en-1-yl diphosphate reductase, EC 1.17.1.2
   1-Hydroxy-2-methyl-2-butenyl 4-diphosphate + NADH + H+ → DMAPP + H2O + NAD  (cytosol)
   Genes: mtho:MOTHE_c13140 or sth:STH1670 or stri:C7M71_019365 or now:GBF35_34760

6. (2E,6E)-farnesyl diphosphate synthetase, EC 2.5.1.1
   Isopentenyldiphosphate + DMAPP → PPi + H+ + Geranyldiphosphate  (cytosol)
   Genes: stri:C7M71_013045 or stri:C7M71_004145 or stri:C7M71_006270 or mtem:GCE86_16890

7. (2E,6E)-farnesyl diphosphate synthase, EC 2.5.1.10
   Geranyldiphosphate + Isopentenyldiphosphate → Farnesyldiphosphate + PPi + H+  (cytosol)
   Genes: stri:C7M71_013045 or stri:C7M71_004145 or stri:C7M71_006270 or mtem:GCE86_16890

8. Trans,Trans-Farnesyl-Diphosphate:Isopentenyl-Diphosphate Farnesyltranstransferase, EC 2.5.1.29
   Isopentenyldiphosphate + Farnesyldiphosphate → Geranylgeranyl diphosphate + PPi + H+  (cytosol)
   Genes: stri:C7M71_013045 or stri:C7M71_004145 or stri:C7M71_006270 or mtem:GCE86_16890

9. Heppp Synthase, EC 2.5.1.30
   4 Isopentenyldiphosphate + Farnesyldiphosphate → all-trans-Heptaprenyl diphosphate + 4 PPi + 4 H+  (cytosol)
   Genes: stri:C7M71_018005

10. Z-farnesyl diphosphate synthase, EC 2.5.1.68
   Isopentenyldiphosphate + Geranyldiphosphate → (2Z,6E)-Farnesyl diphosphate + PPi + H+  (cytosol)
   Genes: stri:C7M71_019250

11. Isopentenylpyrophosphate Isomerase, EC 5.3.3.2
   Isopentenyldiphosphate ⇌ DMAPP  (cytosol)
   Genes: stri:C7M71_004200 or fmr:Fuma_04616

12. (E)-4-hydroxy-3-methylbut-2-en-1-yl diphosphate reductase, EC 1.17.1.2
   NADPH + H+ + 1-Hydroxy-2-methyl-2-butenyl 4-diphosphate → Isopentenyldiphosphate + H2O + NADP  (cytosol)
   Genes: mtho:MOTHE_c13140 or sth:STH1670 or stri:C7M71_019365 or now:GBF35_34760

13. Di-Trans,Poly-Cis-Decaprenyl-Diphosphate:Isopentenyl-Diphosphate, EC 2.5.1.31
   trans,trans,cis-Geranylgeranyl diphosphate + 7 Isopentenyldiphosphate → 7 PPi + 7 H+ + Bactoprenyl diphosphate  (cytosol)
   Genes: stri:C7M71_008600

14. Isopentenyl Phosphate Kinase, EC 2.7.4.-, 2.7.4.26
   ATP + H+ + Isopentenyl phosphate ⇌ ADP + Isopentenyldiphosphate  (cytosol)

15. ATP:(R)-mevalonate 5-phosphotransferase, EC 2.7.1.36
   Mevalonic acid + ATP ⇌ 5-phosphomevalonate + ADP + H+  (cytosol)

16. (R)-Mevalonate:NADP+ oxidoreductase (CoA acylating), EC 1.1.1.34
   2 NADP + CoA + Mevalonic acid ⇌ 2 NADPH + 2 H+ + HMG-CoA  (cytosol)

Subsystem: Terpenoid backbone biosynthesis